Valine, leucine and isoleucine degradation - Polynucleobacter duraquae
KEGG pathway pdq00280
Organism: Polynucleobacter duraquae (Prokaryotes > Bacteria > Betaproteobacteria > Polynucleobacter)
Derived from the reference map by orthology, which does not show that the pathway is active here.
Class: Metabolism > Amino acid metabolism

Leucine degradation, leucine => acetoacetate + acetyl-CoA (module M00036, partly present):
Step 1: L-Leucine <=> 4-Methyl-2-oxopentanoate. L-Leucine + 2-Oxoglutarate <=> 4-Methyl-2-oxopentanoate + L-Glutamate (R01090, EC 2.6.1.42). Catalysed by branched-chain amino acid aminotransferase: CL55_00018000.
Step 2: 4-Methyl-2-oxopentanoate + Enzyme N6-(lipoyl)lysine => [Dihydrolipoyllysine-residue (2-methylpropanoyl)transferase] S-(3-methylbutanoyl)dihydrolipoyllysine. Reaction R07601 then R07602. No gene is listed for this step.
Step 3: [Dihydrolipoyllysine-residue (2-methylpropanoyl)transferase] S-(3-methylbutanoyl)dihydrolipoyllysine => 3-Methylbutanoyl-CoA + Enzyme N6-(dihydrolipoyl)lysine. Reaction R04097. No gene is listed for this step.
Step 4: Enzyme N6-(dihydrolipoyl)lysine => Enzyme N6-(lipoyl)lysine. Enzyme N6-(dihydrolipoyl)lysine + NAD+ <=> Enzyme N6-(lipoyl)lysine + NADH + H+ (R07618, EC 1.8.1.4). Catalysed by dihydrolipoyl dehydrogenase: CL55_00009590, CL55_00011460.
Step 5: From the product of step 3: 3-Methylbutanoyl-CoA => 3-Methylcrotonyl-CoA. 3-Methylbutanoyl-CoA + FAD <=> 3-Methylcrotonyl-CoA + FADH2 (R04095, EC 1.3.8.7). Catalysed by acyl-CoA dehydrogenase: CL55_00012950.
Step 6: 3-Methylcrotonyl-CoA => 3-Methylglutaconyl-CoA. Reaction R04138. No gene is listed for this step.
Step 7: 3-Methylglutaconyl-CoA <=> (S)-3-Hydroxy-3-methylglutaryl-CoA. Reaction R02085. No gene is listed for this step.
Step 8: (S)-3-Hydroxy-3-methylglutaryl-CoA => Acetoacetate. (S)-3-Hydroxy-3-methylglutaryl-CoA <=> Acetyl-CoA + Acetoacetate (R01360, EC 4.1.3.4). Catalysed by hydroxymethylglutaryl-CoA lyase: CL55_00016890.

Propanoyl-CoA metabolism, propanoyl-CoA => succinyl-CoA (module M00741, partly present):
Step 1: Propanoyl-CoA => (S)-Methylmalonyl-CoA. ATP + Propanoyl-CoA + HCO3- <=> ADP + Orthophosphate + (S)-Methylmalonyl-CoA (R01859, EC 6.4.1.3). Catalysed by propionyl-CoA carboxylase alpha subunit: CL55_00010190; propionyl-CoA carboxylase beta subunit: CL55_00010180.
Step 2: (S)-Methylmalonyl-CoA <=> (R)-Methylmalonyl-CoA. Reaction R02765. No gene is listed for this step.
Step 3: (R)-Methylmalonyl-CoA <=> Succinyl-CoA (R00833, EC 5.4.99.2). Catalysed by methylmalonyl-CoA mutase: CL55_00010160.

Further reactions:
* (S)-2-Methylbutanoyl-CoA => 2-Methylbut-2-enoyl-CoA. (S)-2-Methylbutanoyl-CoA + Acceptor <=> 2-Methylbut-2-enoyl-CoA + Reduced acceptor (R03172, EC 1.3.8.7). Catalysed by acyl-CoA dehydrogenase: CL55_00012950.
* 2-Methylbut-2-enoyl-CoA => (2S,3S)-3-Hydroxy-2-methylbutanoyl-CoA. (2S,3S)-3-Hydroxy-2-methylbutanoyl-CoA <=> 2-Methylbut-2-enoyl-CoA + H2O (R04204, EC 4.2.1.17). Catalysed by enoyl-CoA hydratase: CL55_00001520.
* Acetyl-CoA <=> Acetoacetyl-CoA. 2 Acetyl-CoA <=> CoA + Acetoacetyl-CoA (R00238, EC 2.3.1.9). Catalysed by acetyl-CoA C-acetyltransferase: CL55_00010330.
* 2-Methylpropanoyl-CoA => 2-Methylprop-2-enoyl-CoA. 2-Methylpropanoyl-CoA + Acceptor <=> 2-Methylprop-2-enoyl-CoA + Reduced acceptor (R02661, EC 1.3.8.7). Catalysed by acyl-CoA dehydrogenase: CL55_00012950.
* 2-Methylprop-2-enoyl-CoA => (S)-3-Hydroxyisobutyryl-CoA. 2-Methylprop-2-enoyl-CoA + H2O <=> (S)-3-Hydroxyisobutyryl-CoA (R04224, EC 4.2.1.17). Catalysed by enoyl-CoA hydratase: CL55_00001520.
* (S)-3-Hydroxyisobutyrate <=> (S)-Methylmalonate semialdehyde. (S)-3-Hydroxyisobutyrate + NAD+ <=> (S)-Methylmalonate semialdehyde + NADH + H+ (R05066, EC 1.1.1.31). Catalysed by 3-hydroxyisobutyrate dehydrogenase: CL55_00012560.
* Methylmalonate => (R)-Methylmalonyl-CoA. Methylmalonate + CoA + ATP <=> (R)-Methylmalonyl-CoA + AMP + Diphosphate (R03383, EC 6.2.1.-). Catalysed by malonyl-CoA/methylmalonyl-CoA synthetase: CL55_00005420.
* 3-Methylcrotonyl-CoA <=> 3-Hydroxyisovaleryl-CoA. 3-Hydroxyisovaleryl-CoA <=> 3-Methylcrotonyl-CoA + H2O (R04137, EC 4.2.1.17). Catalysed by enoyl-CoA hydratase: CL55_00001520.
* Acetoacetate <=> Acetoacetyl-CoA. Succinyl-CoA + Acetoacetate <=> Succinate + Acetoacetyl-CoA (R00410, EC 2.8.3.5). Catalysed by 3-oxoacid CoA-transferase subunit A: CL55_00009260; 3-oxoacid CoA-transferase subunit B: CL55_00009270.
* L-Valine <=> 3-Methyl-2-oxobutanoic acid. L-Valine + 2-Oxoglutarate <=> 3-Methyl-2-oxobutanoic acid + L-Glutamate (R01214, EC 2.6.1.42). Catalysed by branched-chain amino acid aminotransferase: CL55_00018000.
* 2-Methyl-3-oxopropanoate => Propanoyl-CoA. 2-Methyl-3-oxopropanoate + CoA + NAD+ <=> Propanoyl-CoA + CO2 + NADH + H+ (R00922, EC 1.2.1.27). Catalysed by malonate-semialdehyde dehydrogenase (acetylating) / methylmalonate-semialdehyde dehydrogenase: CL55_00007710.
* L-Isoleucine <=> (S)-3-Methyl-2-oxopentanoic acid. L-Isoleucine + 2-Oxoglutarate <=> (S)-3-Methyl-2-oxopentanoic acid + L-Glutamate (R02199, EC 2.6.1.42). Catalysed by branched-chain amino acid aminotransferase: CL55_00018000.
* L-3-Aminoisobutanoate <=> (S)-Methylmalonate semialdehyde. L-Alanine + (S)-Methylmalonate semialdehyde <=> Pyruvate + L-3-Aminoisobutanoate (R04187, EC 2.6.1.18). Catalysed by beta-alanine--pyruvate transaminase: CL55_00006820.
